MapMan bin: Solute transport > carrier-mediated transport > DMT superfamily > NST-TPT group > nucleotide sugar transporter (UAfT)
Species: Triticum aestivum
Database: MapMan bin assignment (PLAZA 5.0)
Identifier: 24.2.1.1.10
Parent bin: Solute transport > carrier-mediated transport > DMT superfamily > NST-TPT group

Genes assigned to this bin (15):
- LOC123115949 (probable sugar phosphate/phosphate translocator At2g25520)
- LOC123106843 (probable sugar phosphate/phosphate translocator At4g32390)
- LOC123165640 (probable sugar phosphate/phosphate translocator At3g14410)
- LOC123071092 (probable sugar phosphate/phosphate translocator At2g25520)
- LOC123156661 (probable sugar phosphate/phosphate translocator At3g14410)
- LOC123147448 (probable sugar phosphate/phosphate translocator At3g14410)
- LOC123124613 (probable sugar phosphate/phosphate translocator At4g32390)
- LOC123087158 (probable sugar phosphate/phosphate translocator At1g48230)
- LOC123182458 (probable sugar phosphate/phosphate translocator At2g25520)
- LOC123137913 (probable sugar phosphate/phosphate translocator At2g25520)
- LOC123090804 (probable sugar phosphate/phosphate translocator At1g48230)
- LOC123079464 (probable sugar phosphate/phosphate translocator At4g32390)
- LOC123060806 (probable sugar phosphate/phosphate translocator At2g25520)
- LOC123062328 (probable sugar phosphate/phosphate translocator At4g32390)
- LOC123095812 (probable sugar phosphate/phosphate translocator At1g48230)
